Nitrogen metabolism - Fusarium venenatum
KEGG pathway fvn00910
Organism: Fusarium venenatum (Eukaryotes > Fungi > Ascomycetes > Sordariomycetes)
The steps and any description are KEGG's general ones. This genome's genes are matched to them by orthology.
Class: Metabolism > Energy metabolism

## Assimilatory nitrate reduction, nitrate => ammonia (module M00531, complete in this genome)
(1) Nitrate => Nitrite. Nitrite + NAD+ + H2O <=> Nitrate + NADH + H+ (R00794, EC 1.7.1.1, 1.7.1.2). Catalysed by nitrate reductase (NAD(P)H): FVRRES_02307. Alternatively: Nitrite + NADP+ + H2O <=> Nitrate + NADPH + H+ (R00796, EC 1.7.1.2, 1.7.1.3). Catalysed by nitrate reductase (NAD(P)H): FVRRES_02307.
(2) Nitrite => Ammonia. Ammonia + 3 NAD+ + 2 H2O <=> Nitrite + 3 NADH + 3 H+ (R00787, EC 1.7.1.4). Catalysed by nitrite reductase (NAD(P)H): FVRRES_05001. Alternatively: Ammonia + 3 NADP+ + 2 H2O <=> Nitrite + 3 NADPH + 3 H+ (R00789, EC 1.7.1.4). Catalysed by nitrite reductase (NAD(P)H): FVRRES_05001.

## Further reactions
  Ammonia => L-Glutamine. ATP + L-Glutamate + Ammonia <=> ADP + Orthophosphate + L-Glutamine (R00253, EC 6.3.1.2). Catalysed by glutamine synthetase: FVRRES_00301, FVRRES_03722.
  L-Glutamate <=> Ammonia. L-Glutamate + NAD+ + H2O <=> 2-Oxoglutarate + Ammonia + NADH + H+ (R00243, EC 1.4.1.2). Catalysed by glutamate dehydrogenase: FVRRES_07173.
  L-Glutamate <=> Ammonia. L-Glutamate + NADP+ + H2O <=> 2-Oxoglutarate + Ammonia + NADPH + H+ (R00248, EC 1.4.1.4). Catalysed by glutamate dehydrogenase (NADP+): FVRRES_11968.
  L-Glutamine => L-Glutamate. 2 L-Glutamate + NAD+ <=> L-Glutamine + 2-Oxoglutarate + NADH + H+ (R00093, EC 1.4.1.14). Catalysed by glutamate synthase (NADH): FVRRES_01748.
  CO2 => HCO3-. HCO3- + H+ <=> CO2 + H2O (R10092, EC 4.2.1.1). Catalysed by carbonic anhydrase: FVRRES_03935, FVRRES_04087, FVRRES_05865, FVRRES_07710; carbonic anhydrase: FVRRES_00041.
  HCO3- + Cyanate => Carbamate. Cyanate + H+ + HCO3- <=> CO2 + Carbamate (R03546, EC 4.2.1.104). Catalysed by cyanate lyase: FVRRES_12289.
  2-Nitropropane => Nitrite. Ethylnitronate + Oxygen + Reduced FMN <=> Acetaldehyde + Nitrite + FMN + H2O (R00025, EC 1.13.12.16). Catalysed by nitronate monooxygenase: FVRRES_03158, FVRRES_03482.
  Formamide => Ammonia + Formate. Formamide + H2O <=> Formate + Ammonia (R00524, EC 3.5.1.49). Catalysed by formamidase: FVRRES_13911.
  Nitrile => Ammonia. Nitrile + 2 H2O <=> Carboxylate + Ammonia (R00540, EC 3.5.5.1). Catalysed by nitrilase: FVRRES_00096, FVRRES_02030, FVRRES_04371, FVRRES_04586, FVRRES_04765, FVRRES_08378, FVRRES_11156.
  Nitroalkane => Nitrite. Nitroalkane + H2O + Oxygen <=> Aldehyde + Nitrite + Hydrogen peroxide (R10388, EC 1.7.3.1). Catalysed by nitroalkane oxidase: FVRRES_02782.
  Nitroalkane => Nitrite. Nitroalkane + H2O + Oxygen <=> Ketone + Nitrite + Hydrogen peroxide (R10389, EC 1.7.3.1). Catalysed by nitroalkane oxidase: FVRRES_02782.

## Other genes on the map
  FVRRES_00582: uncharacterized protein [K02575]

## Modules complete in this genome
  Assimilatory nitrate reduction, nitrate => ammonia (M00531)
